Glycerol degradation via glycerol kinase pathway in Actinobacillus porcitonsillarum

Class: Polyol metabolism. Proteins placed by automatic annotation (unreviewed entries).

Sub-pathway: sn-glycerol 3-phosphate from glycerol
Step 1 of 1: glycerol kinase (EC 2.7.1.30). Genes: glpK (DDU33_03310, A0A2U8FI23)
  glycerol + ATP = sn-glycerol 3-phosphate + ADP + H(+) [RHEA:21644]

Sub-pathway: glycerone phosphate from sn-glycerol 3-phosphate (anaerobic route)
Step 1 of 1: glycerol-3-phosphate dehydrogenase (EC 1.1.5.3). Genes: DDU33_03335 (A0A2U8FHZ0), glpB (DDU33_03340, A0A2U8FHZ2)
  a quinone + sn-glycerol 3-phosphate = dihydroxyacetone phosphate + a quinol [RHEA:18977]
